AGORA2 Lachnospiraceae nov ERR1022351: Tryptophan metabolism
Organism: Lachnospiraceae nov ERR1022351
9 reactions and 8 genes.
Reactions are grouped by the subsystem they have in other AGORA2 strains.

1. Acetyl Coenzyme A C-Acetyltransferase, EC 2.3.1.9
   2 Acetyl-CoA ⇌ Acetoacetyl-CoA + CoA  (cytoplasm)
   Genes: ERR1022351.contigs.RAST.CDS.79 or ERR1022351.contigs.RAST.CDS.79

2. anthranilate synthase, EC 4.1.3.27
   chorismate + L-glutamine → anthranilate + L-glutamate + H+ + Pyruvate  (cytoplasm)
   Genes: ERR1022351.contigs.RAST.CDS.2419 and ERR1022351.contigs.RAST.CDS.2418

3. anthranilate phosphoribosyltransferase, EC 2.4.2.18
   anthranilate + 5-Phospho-alpha-D-ribose 1-diphosphate → Diphosphate + N-(5-Phospho-D-ribosyl)anthranilate  (cytoplasm)
   Genes: ERR1022351.contigs.RAST.CDS.2635

4. phosphoribosylanthranilate isomerase, EC 5.3.1.24
   N-(5-Phospho-D-ribosyl)anthranilate ⇌ 1-(2-Carboxyphenylamino)-1-deoxy-D-ribulose 5-phosphate  (cytoplasm)
   Genes: ERR1022351.contigs.RAST.CDS.2421

5. indole-3-glycerol-phosphate synthase, EC 4.1.1.48
   1-(2-Carboxyphenylamino)-1-deoxy-D-ribulose 5-phosphate + H+ → C-(3-Indolyl)-glycerol 3-phosphate + CO2 + H2O  (cytoplasm)
   Genes: ERR1022351.contigs.RAST.CDS.2420

6. tryptophan synthase (indoleglycerol phosphate), EC 4.2.1.20
   C-(3-Indolyl)-glycerol 3-phosphate + L-serine → Glyceraldehyde 3-phosphate + H2O + L-tryptophan  (cytoplasm)
   Genes: ERR1022351.contigs.RAST.CDS.2422 and ERR1022351.contigs.RAST.CDS.2423

7. (1S,2R)-1-C-(indol-3-yl)glycerol 3-phosphate, EC 4.2.1.20
   C-(3-Indolyl)-glycerol 3-phosphate ⇌ Glyceraldehyde 3-phosphate + Indole  (cytoplasm)
   Genes: ERR1022351.contigs.RAST.CDS.2423 and ERR1022351.contigs.RAST.CDS.2422

8. tryptophan synthase (indole), EC 4.2.1.122, 4.2.1.20
   Indole + L-serine → H2O + L-tryptophan  (cytoplasm)
   Genes: ERR1022351.contigs.RAST.CDS.2422 and ERR1022351.contigs.RAST.CDS.2423

9. anthranilate synthase 2, EC 4.1.3.27
   chorismate + Ammonium → anthranilate + H2O + H+ + Pyruvate  (cytoplasm)
   Genes: ERR1022351.contigs.RAST.CDS.2419 and ERR1022351.contigs.RAST.CDS.2418

Genes: ERR1022351.contigs.RAST.CDS.79, ERR1022351.contigs.RAST.CDS.2635, ERR1022351.contigs.RAST.CDS.2419, ERR1022351.contigs.RAST.CDS.2418, ERR1022351.contigs.RAST.CDS.2420, ERR1022351.contigs.RAST.CDS.2421, ERR1022351.contigs.RAST.CDS.2422, ERR1022351.contigs.RAST.CDS.2423